RHBDD1: predicted functional interactions
Reactome functional interaction network. Organism: Homo sapiens.

RHBDD1 has a predicted functional interaction (classifier score) with ACSL3 (0.89), EMC4 (0.89), GORASP2 (0.89), RHBDL2 (0.89), WWOX (0.89).